L-arginine biosynthesis in Variovorax paradoxus

Class: Amino-acid biosynthesis. Proteins placed by automatic annotation (unreviewed entries).

Sub-pathway: N(2)-acetyl-L-ornithine from L-glutamate
Step 1 of 4: amino-acid N-acetyltransferase (EC 2.3.1.1). Genes: argA (VPARA_35460, A0A0H2ME18)
  L-glutamate + acetyl-CoA = N-acetyl-L-glutamate + CoA + H(+) [RHEA:24292]
Step 1 of 4: amino-acid N-acetyltransferase (EC 2.3.1.1); glutamate N-acetyltransferase (EC 2.3.1.35). Genes: argJ (VPARA_51090, A0A0H2LU55)
  L-glutamate + acetyl-CoA = N-acetyl-L-glutamate + CoA + H(+) [RHEA:24292]
  N(2)-acetyl-L-ornithine + L-glutamate = N-acetyl-L-glutamate + L-ornithine [RHEA:15349]
Step 2 of 4: acetylglutamate kinase (EC 2.7.2.8). Genes: argB (VPARA_46710, A0A0H2LV33)
  N-acetyl-L-glutamate + ATP = N-acetyl-L-glutamyl 5-phosphate + ADP [RHEA:14629]
Step 3 of 4: N-acetyl-gamma-glutamyl-phosphate reductase (EC 1.2.1.38). Genes: argC2 (VPARA_63830, A0A0H2LQD1)
  N-acetyl-L-glutamate 5-semialdehyde + phosphate + NADP(+) = N-acetyl-L-glutamyl 5-phosphate + NADPH + H(+) [RHEA:21588]
Step 4 of 4: acetylornithine transaminase (EC 2.6.1.11). Genes: argD (VPARA_32580, A0A0H2M454)
  N(2)-acetyl-L-ornithine + 2-oxoglutarate = N-acetyl-L-glutamate 5-semialdehyde + L-glutamate [RHEA:18049]

Sub-pathway: carbamoyl phosphate from bicarbonate
Step 1 of 1: carbamoyl-phosphate synthase (glutamine-hydrolyzing) (EC 6.3.5.5). Genes: carA (VPARA_61390, A0A0H2LR81)
  hydrogencarbonate + L-glutamine + 2 ATP + H2O = carbamoyl phosphate + L-glutamate + 2 ADP + phosphate + 2 H(+) [RHEA:18633]
  L-glutamine + H2O = L-glutamate + NH4(+) [RHEA:15889]
Step 1 of 1: carbamoyl-phosphate synthase (glutamine-hydrolyzing) (EC 6.3.5.5); carbamoyl-phosphate synthase (ammonia) (EC 6.3.4.16). Genes: carB (VPARA_61410, A0A0H2LSU3)
  hydrogencarbonate + L-glutamine + 2 ATP + H2O = carbamoyl phosphate + L-glutamate + 2 ADP + phosphate + 2 H(+) [RHEA:18633]
  hydrogencarbonate + NH4(+) + 2 ATP = carbamoyl phosphate + 2 ADP + phosphate + 2 H(+) [RHEA:18029]

Sub-pathway: L-arginine from L-ornithine and carbamoyl phosphate
Step 1 of 3: ornithine carbamoyltransferase (EC 2.1.3.3). Genes: argF1 (VPARA_32590, A0A0H2LZG2)
  carbamoyl phosphate + L-ornithine = L-citrulline + phosphate + H(+) [RHEA:19513]
Step 2 of 3: argininosuccinate synthase (EC 6.3.4.5). Genes: argG (VPARA_04370, A0A0H2MNQ5)
  L-citrulline + L-aspartate + ATP = 2-(N(omega)-L-arginino)succinate + AMP + diphosphate + H(+) [RHEA:10932]
Step 3 of 3: argininosuccinate lyase (EC 4.3.2.1). Genes: argH1 (VPARA_33480, A0A0H2M4B9)
  2-(N(omega)-L-arginino)succinate = fumarate + L-arginine [RHEA:24020]
